Organism: Franconibacter pulveris. Proteins placed by automatic annotation (unreviewed entries).

Sub-pathway: protoheme from protoporphyrin-IX
Step 1 of 1: protoporphyrin ferrochelatase (EC 4.98.1.1); coproporphyrin ferrochelatase (EC 4.99.1.9). Genes: hemH (ACH50_02045, A0A0J8YFE4)
  heme b + 2 H(+) = protoporphyrin IX + Fe(2+) [RHEA:22584]
  Fe-coproporphyrin III + 2 H(+) = coproporphyrin III + Fe(2+) [RHEA:49572]

Not placed at a step:
Other members. Genes: ACH50_20295 (A0A0J8VK15)

Pathway: protoheme biosynthesis (porphyrin-containing compound metabolism) in Franconibacter pulveris.
